Protein lipoylation via endogenous pathway in Marinobacterium stanieri

Class: Protein modification. Proteins placed by automatic annotation (unreviewed entries).

Sub-pathway: protein N(6)-(lipoyl)lysine from octanoyl-[acyl-carrier-protein]
Step 1 of 2: lipoyl(octanoyl) transferase (EC 2.3.1.181). Genes: lipB (SAMN05421647_10874, A0A1N6V705)
  octanoyl-[ACP] + L-lysyl-[protein] = N(6)-octanoyl-L-lysyl-[protein] + holo-[ACP] + H(+) [RHEA:17665]
Step 2 of 2: lipoyl synthase (EC 2.8.1.8). Genes: lipA (SAMN05421647_10875, A0A1N6V6Y4)
  [[Fe-S] cluster scaffold protein carrying a second [4Fe-4S](2+) cluster] + N(6)-octanoyl-L-lysyl-[protein] + 2 oxidized [2Fe-2S]-[ferredoxin] + 2 S-adenosyl-L-methionine + 4 H(+) = [[Fe-S] cluster scaffold protein] + N(6)-[(R)-dihydrolipoyl]-L-lysyl-[protein] + 4 Fe(3+) + 2 hydrogen sulfide + 2 5'-deoxyadenosine + 2 L-methionine + 2 reduced [2Fe-2S]-[ferredoxin] [RHEA:16585]
